Lipid metabolism > lipid degradation > phospholipase activities > phospholipase D activities > phospholipase D (PLD-beta/gamma)
Pisum sativum, MapMan bin assignment (PLAZA 5.0)

Identifier: 5.7.2.4.2
Parent bin: Lipid metabolism > lipid degradation > phospholipase activities > phospholipase D activities

Genes assigned to this bin (2):
- Psat2g181280
- Psat4g151240
